Organism: Erythranthe guttata

Inferred computationally, by protein orthology, from the curated rice pathway; names of forms and residue numbers follow that pathway's proteins.

Steps (the source gives no order):

Step 1. eriodictyol+O2+alpha-ketoglutarate->dihydroquercetin+CO2+succinate
eriodictyol + O2 + 2OG → dihydroquercetin + CO2 + SUCCA
Location: cytosol
Catalyst: Homologues of Flavanone-3-hydroxylase, putative (LOC_Os04g56700.1), flavanone 3-dioxygenase activity (EC 1.14.11.9)
Where:
  2OG = 2-oxoglutarate(2-)
  dihydroquercetin = (+)-taxifolin
  SUCCA = succinate(2-)
  Homologues of Flavanone-3-hydroxylase, putative (LOC_Os04g56700.1) = any of Migut.N03161.1, Migut.C00836.1

Step 2. dihydrokaempferol + NADPH + H+ + O2 -> dihydroquercetin + NADP+ + H2O
dihydrokaempferol + NADPH + H+ + O2 → dihydroquercetin + NADP+ + H2O
Location: cytosol
Catalyst: Homologues of flavonoid-3-hydroxylase (LOC_OS10G16974.1), flavonoid 3'-monooxygenase activity (EC 1.14.14.82)
Where:
  Homologues of flavonoid-3-hydroxylase (LOC_OS10G16974.1) = any of Migut.O00721.1, Migut.D01697.1

Genes (4): Migut.C00836.1, Migut.D01697.1, Migut.N03161.1, Migut.O00721.1

Pathway: Leucodelphinidin biosynthesis
Plant Reactome R-MGU-1119322; GO: obsolete leucoanthocyanidin biosynthetic process (GO:0051557)

Parent pathway: Secondary metabolism